# Thiamine metabolism - Acidithiobacillus caldus ATCC 51756
KEGG pathway acz00730
Organism: Acidithiobacillus caldus ATCC 51756 (Prokaryotes > Bacteria > other Pseudomonadota > Acidithiobacillus)
Derived from the reference map by orthology, which does not show that the pathway is active here.
Class: Metabolism > Metabolism of cofactors and vitamins

[Thiamine biosynthesis, prokaryotes, AIR (+ DXP/glycine) => TMP/TPP (module M00895, partly present)]
(1) Sulfur-carrier protein => Adenylyl-[sulfur-carrier protein]. Reaction R07459. No gene is listed for this step.
(2) Adenylyl-[sulfur-carrier protein] => Thiocarboxy-[sulfur-carrier protein]. Reaction R07461. No gene is listed for this step.
(3) New starting compound: Glycine => Iminoglycine. Glycine + Oxygen <=> Iminoglycine + Hydrogen peroxide (R07463, EC 1.4.3.19). Catalysed by glycine oxidase: Acaty_c1060.
(4) 1-Deoxy-D-xylulose 5-phosphate + Iminoglycine + Thiocarboxy-[sulfur-carrier protein] => 2-[(2R,5Z)-2-Carboxy-4-methylthiazol-5(2H)-ylidene]ethyl phosphate. 1-Deoxy-D-xylulose 5-phosphate + Iminoglycine + Thiocarboxy-[sulfur-carrier protein] <=> 2-[(2R,5Z)-2-Carboxy-4-methylthiazol-5(2H)-ylidene]ethyl phosphate + Sulfur-carrier protein + 2 H2O (R10247, EC 2.8.1.10). Catalysed by thiazole synthase: Acaty_c1429.
(5) 2-[(2R,5Z)-2-Carboxy-4-methylthiazol-5(2H)-ylidene]ethyl phosphate => 2-(2-Carboxy-4-methylthiazol-5-yl)ethyl phosphate. Reaction R09977. No gene is listed for this step.
(6) New starting compound: Aminoimidazole ribotide => 4-Amino-2-methyl-5-(phosphooxymethyl)pyrimidine. Aminoimidazole ribotide + S-Adenosyl-L-methionine <=> 4-Amino-2-methyl-5-(phosphooxymethyl)pyrimidine + 5'-Deoxyadenosine + L-Methionine + Formate + CO (R03472, EC 4.1.99.17). Catalysed by phosphomethylpyrimidine synthase: Acaty_c2128.
(7) 4-Amino-2-methyl-5-(phosphooxymethyl)pyrimidine => 4-Amino-5-hydroxymethyl-2-methylpyrimidine diphosphate. ATP + 4-Amino-2-methyl-5-(phosphooxymethyl)pyrimidine <=> ADP + 4-Amino-5-hydroxymethyl-2-methylpyrimidine diphosphate (R04509, EC 2.7.4.7). Catalysed by hydroxymethylpyrimidine/phosphomethylpyrimidine kinase: Acaty_c2734.
(8) 4-Amino-5-hydroxymethyl-2-methylpyrimidine diphosphate + 2-(2-Carboxy-4-methylthiazol-5-yl)ethyl phosphate => Thiamin monophosphate. 4-Amino-5-hydroxymethyl-2-methylpyrimidine diphosphate + 2-(2-Carboxy-4-methylthiazol-5-yl)ethyl phosphate <=> Thiamin monophosphate + Diphosphate + CO2 (R10712, EC 2.5.1.3). Catalysed by thiamine-phosphate pyrophosphorylase: Acaty_c2733.
(9) Thiamin monophosphate => Thiamin diphosphate. ATP + Thiamin monophosphate <=> ADP + Thiamin diphosphate (R00617, EC 2.7.4.16). Catalysed by thiamine-monophosphate kinase: Acaty_c1438.

[Thiamine salvage pathway, HMP/HET => TMP (module M00899, partly present)]
(1) 5-(2-Hydroxyethyl)-4-methylthiazole => 4-Methyl-5-(2-phosphooxyethyl)thiazole. Reaction R04448. No gene is listed for this step.
(2) New starting compound: 4-Amino-5-hydroxymethyl-2-methylpyrimidine => 4-Amino-2-methyl-5-(phosphooxymethyl)pyrimidine. ATP + 4-Amino-5-hydroxymethyl-2-methylpyrimidine <=> ADP + 4-Amino-2-methyl-5-(phosphooxymethyl)pyrimidine (R03471, EC 2.7.1.49). Catalysed by hydroxymethylpyrimidine/phosphomethylpyrimidine kinase: Acaty_c2734.
(3) 4-Amino-2-methyl-5-(phosphooxymethyl)pyrimidine => 4-Amino-5-hydroxymethyl-2-methylpyrimidine diphosphate. Reaction R04509 (Acaty_c2734), as in step 7 of module M00895.
(4) 4-Amino-5-hydroxymethyl-2-methylpyrimidine diphosphate + 4-Methyl-5-(2-phosphooxyethyl)thiazole => Thiamin monophosphate. 4-Amino-5-hydroxymethyl-2-methylpyrimidine diphosphate + 4-Methyl-5-(2-phosphooxyethyl)thiazole <=> Diphosphate + Thiamin monophosphate (R03223, EC 2.5.1.3). Catalysed by thiamine-phosphate pyrophosphorylase: Acaty_c2733.

[Further reactions]
  Thiamin diphosphate => Thiamin triphosphate. Thiamin diphosphate + ADP <=> Thiamin triphosphate + AMP (R11319, EC 2.7.4.3). Catalysed by adenylate kinase: Acaty_c0639.
  D-Glyceraldehyde 3-phosphate + Pyruvate => 1-Deoxy-D-xylulose 5-phosphate. Pyruvate + D-Glyceraldehyde 3-phosphate <=> 1-Deoxy-D-xylulose 5-phosphate + CO2 (R05636, EC 2.2.1.7). Catalysed by 1-deoxy-D-xylulose-5-phosphate synthase: Acaty_c1983.
  [Enzyme]-cysteine + L-Cysteine => [Enzyme]-S-sulfanylcysteine. [Enzyme]-cysteine + L-Cysteine <=> [Enzyme]-S-sulfanylcysteine + L-Alanine (R07460, EC 2.8.1.7). Catalysed by cysteine desulfurase: Acaty_c0810.

[Compounds on the reference map, across all species]
NAD+; Pyridoxal phosphate; Pyruvate; Glycine; Thiamin diphosphate; L-Tyrosine; L-Cysteine; D-Glyceraldehyde 3-phosphate; Thiamine; Thiamin monophosphate; 4-Amino-5-hydroxymethyl-2-methylpyrimidine; Thiamine acetic acid; Thiamin triphosphate; Aminoimidazole ribotide; 5-(2-Hydroxyethyl)-4-methylthiazole; 4-Methyl-5-(2-phosphooxyethyl)thiazole; 4-Amino-2-methyl-5-(phosphooxymethyl)pyrimidine; 4-Amino-5-hydroxymethyl-2-methylpyrimidine diphosphate; Thiamine aldehyde; 1-Deoxy-D-xylulose 5-phosphate; Iminoglycine; Sulfur-carrier protein; [Enzyme]-cysteine; [Enzyme]-S-sulfanylcysteine; Adenylyl-[sulfur-carrier protein]; Thiocarboxy-[sulfur-carrier protein]; N-Formyl-4-amino-5-aminomethyl-2-methylpyrimidine; 2-[(2R,5Z)-2-Carboxy-4-methylthiazol-5(2H)-ylidene]ethyl phosphate; 2-(2-Carboxy-4-methylthiazol-5-yl)ethyl phosphate; 4-Amino-5-aminomethyl-2-methylpyrimidine; ADP-5-ethyl-4-methylthiazole-2-carboxylate

[Related pathways]
  Glycolysis / Gluconeogenesis; Purine metabolism; Glycine, serine and threonine metabolism; Cysteine and methionine metabolism; Phenylalanine, tyrosine and tryptophan biosynthesis; Vitamin B6 metabolism
